# Medtr3g101870 targets

Organism: Medicago truncatula
Source: PlantRegMap
Method: promoter motif matches that lie in conserved elements or pass the FunTFBS conservation filter

Targets with a functional binding site (FunTFBS) (49):
Medtr4g048330, Medtr7g099680, Medtr4g019010, Medtr4g057970, Medtr2g102180, Medtr2g065510, Medtr2g066120, Medtr7g063440, Medtr1g023230, Medtr3g104550, Medtr3g062600, Medtr7g099480, Medtr1g097800, Medtr3g069030, Medtr1g090770, Medtr5g049740, Medtr1g106035, Medtr5g083270, Medtr0009s0390, Medtr8g009280, Medtr0009s0120, Medtr3g448880, Medtr1g090130, Medtr4g086760, Medtr8g099060,
Medtr6g452990, Medtr1g063230, Medtr3g089980, Medtr3g049755, Medtr5g086350, Medtr1g012290, Medtr2g070390, Medtr7g106870, Medtr1g025430, Medtr4g012050, Medtr4g063710, Medtr3g075540, Medtr1g071360, Medtr4g050420, Medtr1g090140, Medtr4g093770, Medtr7g103520, Medtr2g010120, Medtr1g087290, Medtr4g084250, Medtr1g076880, Medtr1g076910, Medtr7g052380, Medtr1g071150

Targets with a motif in a conserved element (156):
Medtr5g096430, Medtr1g014300, Medtr5g066740, Medtr5g013970, Medtr2g437390, Medtr8g080980, Medtr4g121550, Medtr3g094880, Medtr1g103750, Medtr4g005380, Medtr7g021690, Medtr4g109660, Medtr5g025410, Medtr7g095680, Medtr1g016630, Medtr1g069475, Medtr0004s0510, Medtr5g096460, Medtr1g087740, Medtr3g462330, Medtr2g020900, Medtr8g021140, Medtr3g106160, Medtr0136s0060, Medtr6g032970,
Medtr7g093500, Medtr1g109500, Medtr8g446520, Medtr4g080340, Medtr4g071080, Medtr3g076760, Medtr1g086350, Medtr1g069480, Medtr4g129650, Medtr1g100200, Medtr4g067340, Medtr5g038960, Medtr3g088870, Medtr6g027990, Medtr8g077860, Medtr7g024390, Medtr4g061670, Medtr2g078090, Medtr3g064490, Medtr5g038950, Medtr7g005460, Medtr7g109920, Medtr6g471220, Medtr4g132130, Medtr4g075450,
Medtr2g008750, Medtr4g084160, Medtr4g086860, Medtr1g100900, Medtr3g078420, Medtr1g063070, Medtr3g118240, Medtr5g097320, Medtr5g041980, Medtr1g083310, Medtr3g088775, Medtr2g013940, Medtr4g069140, Medtr2g005690, Medtr4g060795, Medtr7g116150, Medtr3g437420, Medtr5g029710, Medtr8g058553, Medtr4g068080, Medtr8g066093, Medtr3g080840, Medtr4g010130, Medtr3g110240, Medtr1g054675,
Medtr8g468920, Medtr4g005430, Medtr4g081725, Medtr2g045230, Medtr3g437750, Medtr2g020920, Medtr1g069845, Medtr5g013975, Medtr1g025250, Medtr7g105230, Medtr8g080200, Medtr7g022490, Medtr1g014270, Medtr1g047720, Medtr1g091420, Medtr2g050020, Medtr3g032217, Medtr7g069990, Medtr5g041310, Medtr5g090680, Medtr2g087660, Medtr5g010860, Medtr2g078060, Medtr6g037640, Medtr8g028265,
Medtr1g096980, Medtr7g022790, Medtr1g052135, Medtr0082s0080, Medtr3g086050, Medtr8g103450, Medtr6g092500, Medtr1g084100, Medtr8g058520, Medtr1g058210, Medtr7g056250, Medtr3g075470, Medtr1g079530, Medtr3g088880, Medtr6g012590, Medtr3g026190, Medtr5g078040, Medtr0082s0250, Medtr7g113930, Medtr2g084355, Medtr4g029010, Medtr8g092020, Medtr7g111780, Medtr7g075000, Medtr4g023490,
Medtr6g477860, Medtr8g010250, Medtr5g084380, Medtr6g017235, Medtr1g089810, Medtr5g090590, Medtr7g058510, Medtr4g023480, Medtr4g049770, Medtr4g132765, Medtr5g094590, Medtr3g005880, Medtr3g108730, Medtr5g090600, Medtr6g090585, Medtr3g097460, Medtr1g115385, Medtr8g074160, Medtr1g016900, Medtr3g089170, Medtr2g020905, Medtr5g017540, Medtr7g105220, Medtr4g036760, Medtr5g096603,
Medtr1g082580, Medtr2g103750, Medtr6g009600, Medtr4g064993, Medtr0415s0050, Medtr2g047852
